Glycolysis in Sciscionella marina DSM 45152
Subsystem of EMBL GEMs Sciscionella marina DSM 45152, a genome-scale metabolic model of Sciscionella marina DSM 45152. It holds 3 reactions and 2 genes.
The model file names no subsystems; reactions are grouped by the subsystem or pathway that their identifiers have in BiGG, VMH, KEGG or MetaCyc, so a group may be only a fragment of its pathway.

- ATP + 2 H+ + 2-Dehydro-D-gluconate => ADP + 6-Phospho-2-dehydro-D-gluconate in the cytosol. Dehydrogluconokinase (EC 2.7.1.13), encoded by WP_020494893.1.
- Nicotinamide adenine dinucleotide phosphate - reduced + 6-Phospho-2-dehydro-D-gluconate <=> 6-Phospho-D-gluconate + 2 H+ + Nicotinamide adenine dinucleotide phosphate in the cytosol. Phosphogluconate 2 dehydrogenase (EC 1.1.1.43), encoded by WP_020498087.1.
- Flavin adenine dinucleotide oxidized [cytosol] + D-Gluconate [periplasm] <=> Flavin adenine dinucleotide reduced [cytosol] + 2-Dehydro-D-gluconate [periplasm]. GADktpp (EC 1.1.99.3), no gene assigned.

Genes: WP_020494893.1, WP_020498087.1